# Solute transport > carrier-mediated transport > MFS superfamily

Organism: Solanum lycopersicum
Source: MapMan bin assignment (PLAZA 5.0)

Solute transport > carrier-mediated transport > MFS superfamily > SP family (46):
- LOC101261261 (sugar transport protein 8-like)
- LOC101246700 (inositol transporter 4-like)
- LOC101244982 (sugar transport protein 10)
- LOC101254570 (polyol/monosaccharide transporter 3)
- TMT2 (monosaccharide-sensing protein 2)
- Solyc02g062860.3
- LOC101248215 (polyol transporter 5-like)
- TMT1 (monosaccharide-sensing protein 2-like)
- Solyc03g078600.3
- Solyc02g062750.4
- STP11 (sugar transport protein 8-like)
- LOC101267019 (sugar transport protein 5)
- pGlcT3 (probable plastidic glucose transporter 2-like)
- LOC101250024 (probable plastidic glucose transporter 3)
- Solyc02g005180.3
- Solyc03g093400.2
- ht1 (hexose transporter 1)
- LOC101264604 (hexose carrier protein HEX6)
- ht2 (hexose transporter protein)
- INT4 (inositiol transporter 4)
- LOC101264883 (monosaccharide-sensing protein 2-like)
- SFP6 (sugar transporter ERD6-like 6-like)
- st3 (protein st3)
- pGlcT1 (plastidic glucose transporter 4-like)
- Solyc02g085170.4
- ht3 (hexose transporter 3)
- VGT1 (vacuolar glucose transporter 1)
- PMT5 (polyol transporter 5-like)
- Solyc05g018230.4
- Solyc03g005150.3
- SFP4 (sugar transporter ERD6-like 6)
- LOC104644300 (sugar transporter ERD6-like 5)
- VGT2 (D-xylose-proton symporter-like 2-like)
- SFP5 (sugar-porter family protein 5)
- LOC101266251 (sugar transport protein 1-like)
- STP18 (sugar transport protein 14-like)
- LOC101264782 (probable polyol transporter 4)
- LOC101247255 (sugar transporter ERD6-like 16)
- LOC101246648 (probable inositol transporter 2)
- pGlcT4 (probable plastidic glucose transporter 1-like)
- LOC101251853 (sugar carrier protein C-like)
- LOC101247786 (probable polyol transporter 6)
- LOC101248490 (inositol transporter 1)
- LOC101255139 (sugar transporter ERD6-like 5)
- Solyc02g062890.3
- Solyc03g005140.2

Solute transport > carrier-mediated transport > MFS superfamily > nitrate transporter (NRT2) (6):
LOC101251152, Solyc11g069735.1, Solyc02g067790.4, LOC101247028, Solyc06g074990.3, LOC101250864

Solute transport > carrier-mediated transport > MFS superfamily > organic anion transporter (OATP) (3):
LOC101253029, Solyc11g044270.3, Solyc11g044280.1

Solute transport > carrier-mediated transport > MFS superfamily > iron-regulated metal cation transporter (FPN) (2):
LOC101251418 LOC101267281

Solute transport > carrier-mediated transport > MFS superfamily > ATP:ADP antiporter (NTT) (2):
LOC101254581 LOC101263496

Solute transport > carrier-mediated transport > MFS superfamily > molybdate anion transporter (MOT2) (3):
- LOC101255646 (uncharacterized LOC101255646)
- LOC101257392 (molybdate-anion transporter)
- LOC101268078 (uncharacterized LOC101268078)

Solute transport > carrier-mediated transport > MFS superfamily > anion transporter (Fabaceae-N70) (21):
Solyc11g008180.1, Solyc05g055540.3, LOC101244136, LOC101262446, LOC101244171, LOC101261467, LOC101257997, LOC101247492, Solyc06g011590.3, LOC101244433, Solyc11g066330.2, Solyc01g081410.4, Solyc06g082410.1, LOC101263299, LOC101248337, LOC101265191, Solyc01g109760.3, LOC101255210, LOC101247496, LOC101267176, LOC101243876

Solute transport > carrier-mediated transport > MFS superfamily > solute transporter (UNE2) (10):
- LOC101247024 (uncharacterized LOC101247024)
- LOC101250178 (uncharacterized LOC101250178)
- LOC101252077 (uncharacterized LOC101252077)
- LOC101255101 (uncharacterized LOC101255101)
- Solyc02g063020.3
- Solyc04g073960.3
- Solyc05g051940.3
- Solyc05g051950.1
- Solyc05g051960.1
- Solyc12g057010.3

Solute transport > carrier-mediated transport > MFS superfamily > DHA-1 family (18):
- LOC101246199 (uncharacterized LOC101246199)
- LOC101246667 (protein ZINC INDUCED FACILITATOR-LIKE 1-like)
- LOC101247465 (protein ZINC INDUCED FACILITATOR-LIKE 1)
- LOC101247670 (uncharacterized LOC101247670)
- LOC101247755 (protein ZINC INDUCED FACILITATOR-LIKE 1)
- LOC101248318 (SPX domain-containing membrane protein At4g22990)
- LOC101248506 (SPX domain-containing membrane protein At4g22990-like)
- LOC101248671 (uncharacterized LOC101248671)
- LOC101250386 (uncharacterized LOC101250386)
- LOC101254547 (protein ZINC INDUCED FACILITATOR 1-like)
- LOC101260318 (SPX domain-containing membrane protein At4g22990)
- LOC101265772 (SPX domain-containing membrane protein At4g22990-like)
- LOC101267067 (uncharacterized LOC101267067)
- Solyc01g058360.1
- Solyc02g043960.1
- Solyc06g048680.3
- Solyc11g007140.2
- Solyc12g038220.3

Solute transport > carrier-mediated transport > MFS superfamily > OCT family (7):
- LOC101254595 (organic cation/carnitine transporter 3)
- LOC101260560 (organic cation/carnitine transporter 3-like)
- LOC101262327 (organic cation/carnitine transporter 7)
- LOC101263829 (organic cation/carnitine transporter 4-like)
- LOC101265254 (organic cation/carnitine transporter 7-like)
- Solyc07g063930.4
- Solyc12g017380.3

Solute transport > carrier-mediated transport > MFS superfamily > sugar transporter (SUT/SUC) (3):
Solyc11g017010.2, SUT2, SUT4

Solute transport > carrier-mediated transport > MFS superfamily > small solute transporter (BT1) (9):
LOC101247065, LOC101247542, LOC101255706, LOC101257938, LOC101259512, LOC101260056, Solyc06g054100.2, Solyc06g054110.3, Solyc09g090760.4

Solute transport > carrier-mediated transport > MFS superfamily > phosphate transporter (PHT1) (8):
- LOC101249273 (inorganic phosphate transporter 1-4)
- LOC778339 (low affinity inorganic phosphate transporter 5)
- Pht1
- PT1 (Phosphate transporter 1)
- PT2 (inorganic phosphate transporter)
- PT3 (phosphate transporter 3)
- PT4 (mycorrhiza-inducible inorganic phosphate transporter)
- Solyc09g073010.3

Solute transport > carrier-mediated transport > MFS superfamily > phosphate transporter (PHT4) (6):
LOC101263257, LOC101254229, LOC101246327, LOC101258970, LOC101266861, Solyc09g031700.4

Solute transport > carrier-mediated transport > MFS superfamily > organic phosphate/glycerol-3-phosphate permease (G3P) (5):
- LOC101249891 (putative glycerol-3-phosphate transporter 5)
- Solyc04g056713.1
- LOC101248108 (putative glycerol-3-phosphate transporter 1)
- LOC101259222 (putative glycerol-3-phosphate transporter 1)
- LOC101245070 (putative glycerol-3-phosphate transporter 4)

Solute transport > carrier-mediated transport > MFS superfamily > anion transporter (NRT1/PTR) (85):
- LOC101245241 (protein NRT1/ PTR FAMILY 1.2)
- LOC101245334 (protein NRT1/ PTR FAMILY 1.2)
- LOC101249671 (protein NRT1/ PTR FAMILY 6.3)
- LOC101250102 (protein NRT1/ PTR FAMILY 6.1)
- LOC101250504 (protein NRT1/ PTR FAMILY 1.2-like)
- LOC101250632 (protein NRT1/ PTR FAMILY 6.2)
- LOC101250791 (protein NRT1/ PTR FAMILY 4.6-like)
- LOC101250799 (protein NRT1/ PTR FAMILY 1.2-like)
- LOC101250924 (protein NRT1/ PTR FAMILY 7.3)
- LOC101252031 (protein NRT1/ PTR FAMILY 4.5-like)
- LOC101252061 (protein NRT1/ PTR FAMILY 8.3-like)
- LOC101252459 (protein NRT1/ PTR FAMILY 2.7-like)
- LOC101253972 (protein NRT1/ PTR FAMILY 6.4)
- LOC101254502 (protein NRT1/ PTR FAMILY 6.3)
- LOC101254689 (protein NRT1/ PTR FAMILY 2.13)
- LOC101254811 (protein NRT1/ PTR FAMILY 2.7-like)
- LOC101254912 (protein NRT1/ PTR FAMILY 8.1)
- LOC101254953 (protein NRT1/ PTR FAMILY 7.3-like)
- LOC101255839 (protein NRT1/ PTR FAMILY 4.5)
- LOC101256179 (protein NRT1/ PTR FAMILY 4.6-like)
- LOC101256420 (protein NRT1/ PTR FAMILY 4.3)
- LOC101256483 (protein NRT1/ PTR FAMILY 4.6-like)
- LOC101257261 (protein NRT1/ PTR FAMILY 3.1)
- LOC101257685 (protein NRT1/ PTR FAMILY 7.3)
- LOC101258160 (protein NRT1/ PTR FAMILY 2.7-like)
- LOC101258850 (protein NRT1/ PTR FAMILY 1.2)
- LOC101258964 (protein NRT1/ PTR FAMILY 2.9-like)
- LOC101260176 (protein NRT1/ PTR FAMILY 5.2)
- LOC101260433 (protein NRT1/ PTR FAMILY 1.2)
- LOC101260946 (protein NRT1/ PTR FAMILY 8.1)
- LOC101261026 (protein NRT1/ PTR FAMILY 1.2-like)
- LOC101261620 (protein NRT1/ PTR FAMILY 1.2)
- LOC101261918 (protein NRT1/ PTR FAMILY 1.2)
- LOC101263494 (protein NRT1/ PTR FAMILY 1.1-like)
- LOC101263538 (protein NRT1/ PTR FAMILY 7.3)
- LOC101265786 (protein NRT1/ PTR FAMILY 5.6-like)
- LOC101265846 (protein NRT1/ PTR FAMILY 6.3)
- LOC101266582 (protein NRT1/ PTR FAMILY 5.8)
- LOC101266711 (protein NRT1/ PTR FAMILY 2.8)
- LOC101266857 (protein NRT1/ PTR FAMILY 7.1)
- LOC101267100 (protein NRT1/ PTR FAMILY 1.2)
- LOC101267393 (protein NRT1/ PTR FAMILY 2.11)
- LOC101268119 (protein NRT1/ PTR FAMILY 6.2)
- LOC101268606 (protein NRT1/ PTR FAMILY 8.1-like)
- LOC101268640 (protein NRT1/ PTR FAMILY 4.4-like)
- LOC101268872 (protein NRT1/ PTR FAMILY 5.1)
- LOC104644386 (protein NRT1/ PTR FAMILY 5.7-like)
- LOC107196795 (NRT1/ PTR FAMILY 1.2)
- LOC109121034 (protein NRT1/ PTR FAMILY 8.1-like)
- OPT1 (oligopeptide transporter 1)
- Solyc03g005947.1
- Solyc03g113250.4
- Solyc03g113420.4
- Solyc03g120570.3
- Solyc04g079510.2
- Solyc04g079520.3
- Solyc04g079530.3
- Solyc05g005910.4
- Solyc05g005990.3
- Solyc05g006000.3
- Solyc05g025660.1
- Solyc06g005070.3
- Solyc06g065020.3
- Solyc06g071090.3
- Solyc06g075440.3
- Solyc06g075460.4
- Solyc06g075480.4
- Solyc06g075490.1
- Solyc07g049290.3
- Solyc07g061910.1
- Solyc08g061010.4
- Solyc08g061020.1
- Solyc08g066940.4
- Solyc09g005380.2
- Solyc09g072775.1
- Solyc10g024490.2
- Solyc11g050790.1
- Solyc11g072560.3
- Solyc11g072580.2
- Solyc12g042240.2
- Solyc12g042250.3
- Solyc12g042260.3
- Solyc12g042270.3
- Solyc12g042280.3
- Solyc12g089230.2

Identifier: 24.2.2
Parent bin: Solute transport > carrier-mediated transport
Child terms with annotated genes: Solute transport > carrier-mediated transport > MFS superfamily > SP family (46); Solute transport > carrier-mediated transport > MFS superfamily > nitrate transporter (NRT2) (6); Solute transport > carrier-mediated transport > MFS superfamily > organic anion transporter (OATP) (3); Solute transport > carrier-mediated transport > MFS superfamily > iron-regulated metal cation transporter (FPN) (2); Solute transport > carrier-mediated transport > MFS superfamily > ATP:ADP antiporter (NTT) (2); Solute transport > carrier-mediated transport > MFS superfamily > molybdate anion transporter (MOT2) (3); Solute transport > carrier-mediated transport > MFS superfamily > anion transporter (Fabaceae-N70) (21); Solute transport > carrier-mediated transport > MFS superfamily > solute transporter (UNE2) (10); Solute transport > carrier-mediated transport > MFS superfamily > DHA-1 family (18); Solute transport > carrier-mediated transport > MFS superfamily > OCT family (7); Solute transport > carrier-mediated transport > MFS superfamily > sugar transporter (SUT/SUC) (3); Solute transport > carrier-mediated transport > MFS superfamily > small solute transporter (BT1) (9); Solute transport > carrier-mediated transport > MFS superfamily > phosphate transporter (PHT1) (8); Solute transport > carrier-mediated transport > MFS superfamily > phosphate transporter (PHT4) (6); Solute transport > carrier-mediated transport > MFS superfamily > organic phosphate/glycerol-3-phosphate permease (G3P) (5); Solute transport > carrier-mediated transport > MFS superfamily > anion transporter (NRT1/PTR) (85)
